Non-homologous end-joining - Paenibacillus rhizovicinus
KEGG pathway prz03450
Organism: Paenibacillus rhizovicinus (Prokaryotes > Bacteria > Bacilli > Paenibacillus)
Projected from a reference pathway through KEGG orthologs, so not all of it need apply to this organism.
Class: Genetic Information Processing > Replication and repair

[Genes]
- GZH47_20855: DNA polymerase domain-containing protein [K01971; EC 6.5.1.1]
- GZH47_20860: hypothetical protein [K01971; EC 6.5.1.1]
- GZH47_21070: DNA ligase [K01971; EC 6.5.1.1]
